1-deoxy-D-xylulose 5-phosphate biosynthesis in Micromonospora phaseoli

Class: Metabolic intermediate biosynthesis. Proteins placed by automatic annotation (unreviewed entries).

Sub-pathway: 1-deoxy-D-xylulose 5-phosphate from D-glyceraldehyde 3-phosphate and pyruvate
Step 1 of 1: 1-deoxy-D-xylulose-5-phosphate synthase (EC 2.2.1.7). Genes: dxs (SAMN05443287_101386, A0A1H6RST6)
  D-glyceraldehyde 3-phosphate + pyruvate + H(+) = 1-deoxy-D-xylulose 5-phosphate + CO2 [RHEA:12605]
